A KEGG organism pathway
Organism: Lactobacillus johnsonii DPC 6026 (Prokaryotes > Bacteria > Bacilli > Lactobacillus)
The steps and any description are KEGG's general ones. This genome's genes are matched to them by orthology.

[Reaction sequence 1 (genes listed for only part of it)]
Step 1: IMP => Xanthosine 5'-phosphate. IMP + NAD+ + H2O <=> Xanthosine 5'-phosphate + NADH + H+ (R01130, EC 1.1.1.205). Catalysed by IMP dehydrogenase: LJP_0053c.
Step 2: Xanthosine 5'-phosphate => GMP. ATP + Xanthosine 5'-phosphate + Ammonia <=> AMP + Diphosphate + GMP (R01230, EC 6.3.5.2). Catalysed by GMP synthase (glutamine-hydrolysing): LJP_0233. Alternatively: ATP + Xanthosine 5'-phosphate + L-Glutamine + H2O <=> AMP + Diphosphate + GMP + L-Glutamate (R01231, EC 6.3.5.2). Catalysed by GMP synthase (glutamine-hydrolysing): LJP_0233.
Step 3: GMP <=> GDP. ATP + GMP <=> ADP + GDP (R00332, EC 2.7.4.8). Catalysed by guanylate kinase: LJP_1608c, LJP_0677.
Step 4: GDP <=> GTP. Reaction R00330. No gene is listed for this step.

[Reaction sequence 2 (genes listed for only part of it)]
Step 1: IMP => N6-(1,2-Dicarboxyethyl)-AMP. GTP + IMP + L-Aspartate <=> GDP + Orthophosphate + N6-(1,2-Dicarboxyethyl)-AMP (R01135, EC 6.3.4.4). Catalysed by adenylosuccinate synthase: LJP_0422.
Step 2: N6-(1,2-Dicarboxyethyl)-AMP => AMP. N6-(1,2-Dicarboxyethyl)-AMP <=> Fumarate + AMP (R01083, EC 4.3.2.2). Catalysed by adenylosuccinate lyase: LJP_0423.
Step 3: AMP <=> ADP. ATP + AMP <=> 2 ADP (R00127, EC 2.7.4.3). Catalysed by adenylate kinase: LJP_0325.
Step 4: ADP <=> ATP. Reaction R00331. No gene is listed for this step.

[Further reactions]
- 1-(5'-Phosphoribosyl)-5-amino-4-(N-succinocarboxamide)-imidazole <=> 1-(5'-Phosphoribosyl)-5-amino-4-imidazolecarboxamide. 1-(5'-Phosphoribosyl)-5-amino-4-(N-succinocarboxamide)-imidazole <=> Fumarate + 1-(5'-Phosphoribosyl)-5-amino-4-imidazolecarboxamide (R04559, EC 4.3.2.2). Catalysed by adenylosuccinate lyase: LJP_0423.
- Adenosine => Inosine. Adenosine + H2O <=> Inosine + Ammonia (R01560, EC 3.5.4.4). Catalysed by adenosine deaminase: LJP_1380.
- D-Ribose 5-phosphate => 5-Phospho-alpha-D-ribose 1-diphosphate. ATP + D-Ribose 5-phosphate <=> AMP + 5-Phospho-alpha-D-ribose 1-diphosphate (R01049, EC 2.7.6.1). Catalysed by ribose-phosphate pyrophosphokinase: LJP_0214, LJP_0109.
- 1-(5'-Phosphoribosyl)-5-amino-4-imidazolecarboxamide <=> 5-Amino-4-imidazolecarboxyamide. 1-(5'-Phosphoribosyl)-5-amino-4-imidazolecarboxamide + Diphosphate <=> 5-Amino-4-imidazolecarboxyamide + 5-Phospho-alpha-D-ribose 1-diphosphate (R04378, EC 2.4.2.7). Catalysed by adenine phosphoribosyltransferase: LJP_0755.
- Hypoxanthine => IMP. IMP + Diphosphate <=> Hypoxanthine + 5-Phospho-alpha-D-ribose 1-diphosphate (R01132, EC 2.4.2.8). Catalysed by hypoxanthine phosphoribosyltransferase: LJP_0509, LJP_0618.
- Deoxyadenosine => dAMP. ATP + Deoxyadenosine <=> ADP + dAMP (R02089, EC 2.7.1.76). Catalysed by deoxyadenosine kinase: LJP_1763.
- dAMP <=> dADP. ATP + dAMP <=> ADP + dADP (R01547, EC 2.7.4.3). Catalysed by adenylate kinase: LJP_0325.
- Deoxyadenosine => Deoxyinosine. Deoxyadenosine + H2O <=> Deoxyinosine + Ammonia (R02556, EC 3.5.4.4). Catalysed by adenosine deaminase: LJP_1380.
- AMP <=> Adenine. AMP + Diphosphate <=> Adenine + 5-Phospho-alpha-D-ribose 1-diphosphate (R00190, EC 2.4.2.7). Catalysed by adenine phosphoribosyltransferase: LJP_0755.
- Xanthine => Xanthosine 5'-phosphate. Xanthosine 5'-phosphate + Diphosphate <=> Xanthine + 5-Phospho-alpha-D-ribose 1-diphosphate (R02142, EC 2.4.2.22, 2.4.2.8). Catalysed by hypoxanthine phosphoribosyltransferase: LJP_0509, LJP_0618; xanthine phosphoribosyltransferase: LJP_0231c.
- ADP => dADP. dADP + Thioredoxin disulfide + H2O <=> Thioredoxin + ADP (R02017, EC 1.17.4.1). Catalysed by ribonucleoside-diphosphate reductase beta chain: LJP_1613.
- P1,P4-Bis(5'-adenosyl)tetraphosphate => ATP. P1,P4-Bis(5'-adenosyl)tetraphosphate + H2O <=> ATP + AMP (R00184, EC 3.6.1.17). Catalysed by bis(5'-nucleosidyl)-tetraphosphatase: LJP_0715.
- ATP => dATP. ATP + Formate <=> dATP + CO2 + H2O (R11634, EC 1.1.98.6). Catalysed by ribonucleoside-triphosphate reductase (formate): LJP_0143.
- GMP => IMP. IMP + Ammonia + NADP+ <=> GMP + NADPH + H+ (R01134, EC 1.7.1.7). Catalysed by GMP reductase: LJP_0421c.
- Guanine => GMP. GMP + Diphosphate <=> Guanine + 5-Phospho-alpha-D-ribose 1-diphosphate (R01229, EC 2.4.2.22, 2.4.2.8). Catalysed by hypoxanthine phosphoribosyltransferase: LJP_0509, LJP_0618; xanthine phosphoribosyltransferase: LJP_0231c.
- GDP => dGDP. dGDP + Thioredoxin disulfide + H2O <=> GDP + Thioredoxin (R02019, EC 1.17.4.1). Catalysed by ribonucleoside-diphosphate reductase beta chain: LJP_1613.
- dGTP => dGMP. dGTP + H2O <=> dGMP + Diphosphate (R01855, EC 3.6.1.-). Catalysed by XTP/dITP diphosphohydrolase: LJP_0470.
- Deoxyguanosine <=> dGMP. ATP + Deoxyguanosine <=> ADP + dGMP (R01967, EC 2.7.1.113). Catalysed by deoxyguanosine kinase: LJP_1764.
- dGMP <=> dGDP. ATP + dGMP <=> ADP + dGDP (R02090, EC 2.7.4.8). Catalysed by guanylate kinase: LJP_1608c, LJP_0677.
- N6-Succino-2-amino-2'-deoxyadenylate => dZMP. N6-Succino-2-amino-2'-deoxyadenylate <=> dZMP + Fumarate (R12851, EC 4.3.2.2). Catalysed by adenylosuccinate lyase: LJP_0423.
- dZMP => dZDP. dZMP + ATP <=> dZDP + ADP (R12852, EC 2.7.4.8). Catalysed by guanylate kinase: LJP_1608c, LJP_0677.
- GTP => Guanosine 3'-diphosphate 5'-triphosphate. ATP + GTP <=> AMP + Guanosine 3'-diphosphate 5'-triphosphate (R00429, EC 2.7.6.5). Catalysed by GTP diphosphokinase / guanosine-3',5'-bis(diphosphate) 3'-diphosphatase: LJP_0848; GTP pyrophosphokinase: LJP_1330c.
- Guanosine 3',5'-bis(diphosphate) <=> GDP. Guanosine 3',5'-bis(diphosphate) + H2O <=> GDP + Diphosphate (R00336, EC 3.1.7.2). Catalysed by GTP diphosphokinase / guanosine-3',5'-bis(diphosphate) 3'-diphosphatase: LJP_0848.
- GTP => P1,P4-Bis(5'-guanosyl) tetraphosphate. P1,P4-Bis(5'-guanosyl) tetraphosphate + H2O <=> GTP + GMP (R01232, EC 3.6.1.17). Catalysed by bis(5'-nucleosidyl)-tetraphosphatase: LJP_0715.
- GTP => dGTP. GTP + Formate <=> dGTP + CO2 + H2O (R11633, EC 1.1.98.6). Catalysed by ribonucleoside-triphosphate reductase (formate): LJP_0143.
- ITP => IMP. ITP + H2O <=> IMP + Diphosphate (R00720, EC 3.6.1.66). Catalysed by XTP/dITP diphosphohydrolase: LJP_0470.
- ADP-ribose => D-Ribose 5-phosphate. ADP-ribose + H2O <=> AMP + D-Ribose 5-phosphate (R01054, EC 3.6.1.13, 3.6.1.-). Catalysed by ADP-ribose diphosphatase: LJP_1173c.
- alpha-D-Ribose 1-phosphate <=> D-Ribose 5-phosphate (R01057, EC 5.4.2.2). Catalysed by phosphoglucomutase: LJP_1290c.
- P1,P4-Bis(5'-xanthosyl) tetraphosphate => XTP. P1,P4-Bis(5'-xanthosyl) tetraphosphate + H2O <=> XTP + Xanthosine 5'-phosphate (R02805, EC 3.6.1.17). Catalysed by bis(5'-nucleosidyl)-tetraphosphatase: LJP_0715.
- XTP => Xanthosine 5'-phosphate. XTP + H2O <=> Xanthosine 5'-phosphate + Diphosphate (R02720, EC 3.6.1.66). Catalysed by XTP/dITP diphosphohydrolase: LJP_0470.
- dITP => 2'-Deoxyinosine 5'-phosphate. dITP + H2O <=> 2'-Deoxyinosine 5'-phosphate + Diphosphate (R03531, EC 3.6.1.66). Catalysed by XTP/dITP diphosphohydrolase: LJP_0470.
- 2',3'-Cyclic AMP => 3'-AMP. 2',3'-Cyclic AMP + H2O <=> 3'-AMP (R03537, EC 3.1.4.16). Catalysed by 2',3'-cyclic-nucleotide 2'-phosphodiesterase / 3'-nucleotidase: LJP_1087c.
- 3'-AMP => Adenosine. 3'-AMP + H2O <=> Adenosine + Orthophosphate (R01562, EC 3.1.3.6). Catalysed by 2',3'-cyclic-nucleotide 2'-phosphodiesterase / 3'-nucleotidase: LJP_1087c.
- 2',3'-Cyclic GMP => Guanosine 3'-phosphate. 2',3'-Cyclic GMP + H2O <=> Guanosine 3'-phosphate (R05135, EC 3.1.4.16). Catalysed by 2',3'-cyclic-nucleotide 2'-phosphodiesterase / 3'-nucleotidase: LJP_1087c.
- Guanosine 3'-phosphate => Guanosine. Guanosine 3'-phosphate + H2O <=> Guanosine + Orthophosphate (R02148, EC 3.1.3.6). Catalysed by 2',3'-cyclic-nucleotide 2'-phosphodiesterase / 3'-nucleotidase: LJP_1087c.

The pathway described above: Purine metabolism - Lactobacillus johnsonii DPC 6026
KEGG pathway ljh00230
Class: Metabolism > Nucleotide metabolism

[Modules complete in this genome]
- PRPP biosynthesis, ribose-5P => PRPP (M00005)
